Proline degradation in Runella slithyformis DSM 19594

Genome GCF_000218895.1 (Bacteroidota); 2 of 2 orthologous groups present.

- AdhE, Succinate-semialdehyde dehydrogenase (COG1012; EC 1.2.1.16): RUNSL_RS00175 (WP_013925819.1, 508 aa), RUNSL_RS02230 (WP_041342061.1, 475 aa), RUNSL_RS07280 (WP_013927223.1, 543 aa), RUNSL_RS11905 (WP_013928137.1, 464 aa), RUNSL_RS12805 (WP_013928315.1, 507 aa), RUNSL_RS13805 (WP_013928511.1, 471 aa), RUNSL_RS18865 (WP_013929517.1, 492 aa), RUNSL_RS29165 (WP_013921780.1, 526 aa)
  (1) succinate semialdehyde + NADP(+) + H2O = succinate + NADPH + 2 H(+). (2) succinate semialdehyde + NAD(+) + H2O = succinate + NADH + 2 H(+)
- PutA, Proline dehydrogenase (COG0506; EC 1.5.5.2): RUNSL_RS09535 (WP_013927664.1, 402 aa)
  L-proline + a quinone = (S)-1-pyrroline-5-carboxylate + a quinol + H(+)
